Organism: Sandaracinobacteroides saxicola. Proteins placed by automatic annotation (unreviewed entries).

Sub-pathway: L-histidine from 5-phospho-alpha-D-ribose 1-diphosphate
Step 1 of 9: ATP phosphoribosyltransferase (EC 2.4.2.17). Genes: hisG (H3309_11500, A0A7G5IF54)
  1-(5-phospho-beta-D-ribosyl)-ATP + diphosphate = 5-phospho-alpha-D-ribose 1-diphosphate + ATP [RHEA:18473]
Step 2 of 9: phosphoribosyl-ATP diphosphatase (EC 3.6.1.31). Genes: hisE (H3309_12015, A0A7G5IFE7)
  1-(5-phospho-beta-D-ribosyl)-ATP + H2O = 1-(5-phospho-beta-D-ribosyl)-5'-AMP + diphosphate + H(+) [RHEA:22828]
Step 3 of 9: phosphoribosyl-AMP cyclohydrolase (EC 3.5.4.19); phosphoribosyl-ATP diphosphatase (EC 3.6.1.31). Genes: hisI (H3309_07305, A0A7G5ILL0)
  1-(5-phospho-beta-D-ribosyl)-5'-AMP + H2O = 1-(5-phospho-beta-D-ribosyl)-5-[(5-phospho-beta-D-ribosylamino)methylideneamino]imidazole-4-carboxamide [RHEA:20049]
  1-(5-phospho-beta-D-ribosyl)-ATP + H2O = 1-(5-phospho-beta-D-ribosyl)-5'-AMP + diphosphate + H(+) [RHEA:22828]
Step 4 of 9: 1-(5-phosphoribosyl)-5-[(5-phosphoribosylamino)methylideneamino]imidazole-4-carboxamide isomerase (EC 5.3.1.16). Genes: hisA (H3309_12005, A0A7G5IFE5)
  1-(5-phospho-beta-D-ribosyl)-5-[(5-phospho-beta-D-ribosylamino)methylideneamino]imidazole-4-carboxamide = 5-[(5-phospho-1-deoxy-D-ribulos-1-ylimino)methylamino]-1-(5-phospho-beta-D-ribosyl)imidazole-4-carboxamide [RHEA:15469]
Step 5 of 9: imidazole glycerol-phosphate synthase (EC 4.3.2.10). Genes: hisF (H3309_12010, A0A7G5IFE6)
  5-[(5-phospho-1-deoxy-D-ribulos-1-ylimino)methylamino]-1-(5-phospho-beta-D-ribosyl)imidazole-4-carboxamide + L-glutamine = D-erythro-1-(imidazol-4-yl)glycerol 3-phosphate + 5-amino-1-(5-phospho-beta-D-ribosyl)imidazole-4-carboxamide + L-glutamate + H(+) [RHEA:24793]
Step 5 of 9: imidazole glycerol-phosphate synthase (EC 4.3.2.10); glutaminase (EC 3.5.1.2). Genes: hisH (H3309_12000, A0A7G5IFE4)
  5-[(5-phospho-1-deoxy-D-ribulos-1-ylimino)methylamino]-1-(5-phospho-beta-D-ribosyl)imidazole-4-carboxamide + L-glutamine = D-erythro-1-(imidazol-4-yl)glycerol 3-phosphate + 5-amino-1-(5-phospho-beta-D-ribosyl)imidazole-4-carboxamide + L-glutamate + H(+) [RHEA:24793]
  L-glutamine + H2O = L-glutamate + NH4(+) [RHEA:15889]
Step 6 of 9: imidazoleglycerol-phosphate dehydratase (EC 4.2.1.19). Genes: hisB (H3309_11995, A0A7G5IFE3)
  D-erythro-1-(imidazol-4-yl)glycerol 3-phosphate = 3-(imidazol-4-yl)-2-oxopropyl phosphate + H2O [RHEA:11040]
Step 7 of 9: histidinol-phosphate transaminase (EC 2.6.1.9). Genes: hisC (H3309_07660, A0A7G5ILS5)
  L-histidinol phosphate + 2-oxoglutarate = 3-(imidazol-4-yl)-2-oxopropyl phosphate + L-glutamate [RHEA:23744]
Step 9 of 9: histidinol dehydrogenase (EC 1.1.1.23). Genes: hisD (H3309_11505, A0A7G5IF55)
  L-histidinol + 2 NAD(+) + H2O = L-histidine + 2 NADH + 3 H(+) [RHEA:20641]

Pathway: L-histidine biosynthesis (amino-acid biosynthesis) in Sandaracinobacteroides saxicola.
